# Gbp3
Organism: Mus musculus (translated from human by orthology)
Identifier: Q61107
Protein name: Guanylate-binding protein 3

Regulation collected from pathway and interaction resources:
Foxp3 (Forkhead box protein P3) regulates transcription of Gbp3 [HTRIdb; PMID 20554955]